1,2-propanediol degradation in Pseudogracilibacillus auburnensis

Class: Polyol metabolism. Proteins placed by automatic annotation (unreviewed entries).

Member: phosphate propanoyltransferase (EC 2.3.1.222). Genes: DFR56_11025 (A0A2V3VV41)
  propanoyl-CoA + phosphate = propanoyl phosphate + CoA [RHEA:28046]
